Organism: Staphylococcus pragensis. Proteins placed by automatic annotation (unreviewed entries).

Sub-pathway: acetyl-CoA from acetate
Step 1 of 2: acetate kinase (EC 2.7.2.1). Genes: ackA (E2558_05065, A0A4Z1BN97)
  acetate + ATP = acetyl phosphate + ADP [RHEA:11352]
Step 2 of 2: phosphate acetyltransferase (EC 2.3.1.8). Genes: pta (E2558_10435, A0A4Z1AWU9)
  acetyl-CoA + phosphate = acetyl phosphate + CoA [RHEA:19521]

Pathway: acetyl-CoA biosynthesis (metabolic intermediate biosynthesis) in Staphylococcus pragensis.
